L-arabinose degradation via L-ribulose in Halobacteroides halobius DSM 5150

Class: Carbohydrate degradation. Proteins placed by automatic annotation (unreviewed entries).

Sub-pathway: D-xylulose 5-phosphate from L-arabinose (bacterial route)
Step 1 of 3: L-arabinose isomerase (EC 5.3.1.4). Genes: araA (Halha_1743, L0KAW4)
  beta-L-arabinopyranose = L-ribulose [RHEA:14821]
